# Nitrogen metabolism - Cupriavidus cauae
KEGG pathway ccax00910
Organism: Cupriavidus cauae (Prokaryotes > Bacteria > Betaproteobacteria > Cupriavidus)
Projected from a reference pathway through KEGG orthologs, so not all of it need apply to this organism.
Class: Metabolism > Energy metabolism

The biological process of the nitrogen cycle is a complex interplay among different microorganisms catalyzing different reactions, where nitrogen is found in various oxidation states ranging from +5 in nitrate to -3 in ammonia. The core nitrogen cycle involves four reduction pathways and two oxidation pathways. Nitrogen fixation is the process of reducing atmospheric molecular nitrogen to ammonia, a biologically useful reduced form incorporated into amino acids and other vital compounds. The ability of fixing atmospheric nitrogen by the nitrogenase enzyme complex is present in restricted prokaryotes (diazotrophs). The other reduction pathways are assimilatory nitrate reduction and dissimilatory nitrate reduction both for conversion to ammonia, and denitrification. Denitrification is a respiration in which nitrate or nitrite is reduced as a terminal electron acceptor under low oxygen or anoxic conditions, producing gaseous nitrogen compounds (N2, NO and N2O) to the atmosphere. The two oxidation pathways are nitrification and anaerobic ammonium oxidation (anammox). Nitrification is the oxidation of ammonia (NH3) with oxygen into nitrite followed by the oxidation of nitrite into nitrate. The first step is performed by ammonia-oxidizing microorganisms (e.g., Nitrosomonas and Nitrosococcus) and the second step by nitrite-oxidizing microorganisms (e.g., Nitrobacter). Anammox is a biochemical process of oxidizing ammonium (NH4+) into dinitrogen gas (N2) using nitrite as an electron acceptor. It occurs in the anammoxosome, a membrane bound compartment inside the cytoplasm, of anammox bacteria (e.g., Planctomycetes).

## Assimilatory nitrate reduction, nitrate => ammonia (module M00531, partly present)
1. Nitrate <=> Nitrite. Nitrite + Acceptor + H2O <=> Nitrate + Reduced acceptor (R00798, EC 1.7.99.-). Catalysed by assimilatory nitrate reductase catalytic subunit: KZ686_21570.
2. Nitrite => Ammonia. Ammonia + 3 NAD+ + 2 H2O <=> Nitrite + 3 NADH + 3 H+ (R00787, EC 1.7.1.15, 1.7.1.4). Catalysed by nitrite reductase (NADH) large subunit: nirB (KZ686_21585); nitrite reductase (NADH) small subunit: nirD (KZ686_21580); nitrite reductase [NAD(P)H] large subunit: KZ686_21575. Alternatively: Ammonia + 3 NADP+ + 2 H2O <=> Nitrite + 3 NADPH + 3 H+ (R00789, EC 1.7.1.4). Catalysed by nitrite reductase [NAD(P)H] large subunit: KZ686_21575.

## Further reactions
L-Glutamate <=> Ammonia. L-Glutamate + NAD+ + H2O <=> 2-Oxoglutarate + Ammonia + NADH + H+ (R00243, EC 1.4.1.2, 1.4.1.3). Catalysed by glutamate dehydrogenase (NAD(P)+): KZ686_06160; glutamate dehydrogenase: KZ686_09670.
L-Glutamate <=> Ammonia. L-Glutamate + NADP+ + H2O <=> 2-Oxoglutarate + Ammonia + NADPH + H+ (R00248, EC 1.4.1.13, 1.4.1.3, 1.4.1.4). Catalysed by glutamate dehydrogenase (NAD(P)+): KZ686_06160; glutamate dehydrogenase (NADP+): gdhA (KZ686_22130); glutamate synthase (NADPH) large chain: KZ686_02150; glutamate synthase (NADPH) small chain: KZ686_02145.
L-Glutamine => L-Glutamate. 2 L-Glutamate + NADP+ <=> L-Glutamine + 2-Oxoglutarate + NADPH + H+ (R00114, EC 1.4.1.13). Catalysed by glutamate synthase (NADPH) large chain: KZ686_02150; glutamate synthase (NADPH) small chain: KZ686_02145.
CO2 => HCO3-. HCO3- + H+ <=> CO2 + H2O (R10092, EC 4.2.1.1). Catalysed by carbonic anhydrase: can (KZ686_04345), KZ686_07695.
2-Nitropropane => Nitrite. Ethylnitronate + Oxygen + Reduced FMN <=> Acetaldehyde + Nitrite + FMN + H2O (R00025, EC 1.13.12.16). Catalysed by nitronate monooxygenase: KZ686_05150, KZ686_17635, KZ686_19075.

## Other genes on the map
KZ686_21590: MFS transporter [K02575]
KZ686_05615: ABC transporter substrate-binding protein [K15576]
